# Spiroplasma alleghenense PLHS-1

Carbohydrate-active enzymes of this genome, by CAZy family (locus or protein name [GenBank protein]).
Taxonomy ID: 216931
Lineage: cellular organisms; Bacteria; Bacillati; Mycoplasmatota; Mollicutes; Entomoplasmatales; Spiroplasmataceae; Spiroplasma
Glycoside Hydrolases (GH) in 27 proteins; GlycosylTransferases (GT) in 1 proteins; Carbohydrate Esterases (CE) in 1 proteins

GH1 (15): SALLE_v1c09890 (BglA) [AXK51659.1]; SALLE_v1c09690 (BglA) [AXK51639.1]; SALLE_v1c01400 (BglA) [AXK50816.1]; SALLE_v1c09110 (fragment) [AXK51581.1]; SALLE_v1c08790 (BglA) [AXK51549.1]; SALLE_v1c09190 (BglA) [AXK51589.1]; SALLE_v1c10100 (BglA) [AXK51680.1]; SALLE_v1c09260 (fragment) [AXK51596.1]; SALLE_v1c03000 (BglA) [AXK50974.1]; SALLE_v1c09920 (BglA) [AXK51662.1]; SALLE_v1c09160 (BglA) (fragment) [AXK51586.1]; SALLE_v1c09640 (BglA) [AXK51634.1]; SALLE_v1c10070 (BglA) [AXK51677.1]; SALLE_v1c02070 (BglA) [AXK50883.1]; SALLE_v1c09290 (BglA) (fragment) [AXK51599.1]
GH3 (1): SALLE_v1c09870 (BglX) [AXK51657.1]
GH13 (1): SALLE_v1c10230 [AXK51693.1]
GH18 (1): SALLE_v1c02650 (ChiA) [AXK50941.1]
GH29 (1): SALLE_v1c09850 [AXK51655.1]
GH32 (1): SALLE_v1c11150 (ScrB) [AXK51785.1]
GH38 (3): SALLE_v1c03110 [AXK50985.1]; SALLE_v1c03020 [AXK50976.1]; SALLE_v1c03100 [AXK50984.1]
GH170 (4): SALLE_v1c08430 [AXK51513.1]; SALLE_v1c09840 [AXK51654.1]; SALLE_v1c08570 [AXK51527.1]; SALLE_v1c08610 [AXK51531.1]
GTnc (1): SALLE_v1c01000 (CpS) [AXK50776.1]
CE9 (1): SALLE_v1c05330 (NagA) [AXK51207.1]